# Protein homeostasis > protein quality control > smallHsp holdase chaperone activities > class-C-III protein

Organism: Lolium perenne
Source: MapMan bin assignment (PLAZA 5.0)

Genes assigned to this bin (1):
- V3.Lp_chr6_0G17778

Identifier: 19.1.8.3
Parent bin: Protein homeostasis > protein quality control > smallHsp holdase chaperone activities
